One subsystem of EMBL GEMs Hymenobacter coccineus CCM 8649, a genome-scale metabolic model of Hymenobacter coccineus CCM 8649: 4 reactions and 3 genes.
The model file names no subsystems; reactions are grouped by the subsystem or pathway that their identifiers have in BiGG, VMH, KEGG or MetaCyc, so a group may be only a fragment of its pathway.

1. 4 amino 5 hydroxymethyl 2 methylpyrimidine synthetase
   5-amino-1-(5-phospho-D-ribosyl)imidazole + H2O -> 4-Amino-5-hydroxymethyl-2-methylpyrimidine + Glycolaldehyde + 0.5 O2 + Phosphate  (cytosol)
   Genes: WP_070747772.1

2. Uroporphyrinogen methyltransferase, EC 2.1.1.107
   2 S-Adenosyl-L-methionine + Uroporphyrinogen III -> 2 S-Adenosyl-L-homocysteine + 2 H+ + Dihydrosirohydrochlorin  (cytosol)
   Genes: WP_070744067.1

3. Sirohydrochlorin dehydrogenase  NAD, EC 1.3.1.76
   Nicotinamide adenine dinucleotide + Dihydrosirohydrochlorin -> H+ + Nicotinamide adenine dinucleotide - reduced + Sirohydrochlorin  (cytosol)
   Genes: WP_083325669.1

4. Sirohydrochlorin ferrochetalase, EC 4.99.1.4
   Fe2+ + Sirohydrochlorin -> 2 H+ + Siroheme  (cytosol)

Genes: WP_070747772.1, WP_083325669.1, WP_070744067.1

Subsystem: Coenzymes and prosthetic groups